Teichoic acid biosynthesis - Brevundimonas pondensis
KEGG pathway bpon00552
Organism: Brevundimonas pondensis (Prokaryotes > Bacteria > Alphaproteobacteria > Brevundimonas)
Projected from a reference pathway through KEGG orthologs, so not all of it need apply to this organism.
Class: Metabolism > Glycan biosynthesis and metabolism

Teichoic acids (TAs) are a class of cell surface glycopolymers found in the cell wall of Gram-positive bacteria. They are anionic polymers consisting of glycerol phosphate (GroP) or ribitol phosphate (RboP) repeat units linked by phosphodiester bonds. There are two types of teichoic acids: wall teichoic acid (WTA), which is attached to peptidoglycan by a disaccharide linkage unit, and lipoteichoic acid (LTA), which is attached to the plasma membrane by the Glc-DAG anchor. The repat units of both WTA and LTA may further be modified by glycosyl residues and/or D-alanine esters, generating structural variations.

## Reactions
di-trans,poly-cis-Undecaprenyl diphosphate => di-trans,poly-cis-Undecaprenyl phosphate. di-trans,poly-cis-Undecaprenyl diphosphate + H2O <=> di-trans,poly-cis-Undecaprenyl phosphate + Orthophosphate (R05627, EC 3.6.1.27). Catalysed by undecaprenyl-diphosphatase: IFE19_01175.

## Compounds on the reference map, across all species
UDP-N-acetyl-alpha-D-glucosamine; Choline; D-Alanine; CDP-choline; Phosphatidylglycerol; CDP-glycerol; Choline phosphate; 1,2-Diacyl-sn-glycerol; CDP-ribitol; di-trans,poly-cis-Undecaprenyl diphosphate; UDP-2-acetamido-4-dehydro-2,6-dideoxyglucose; di-trans,poly-cis-Undecaprenyl phosphate; N-Acetyl-beta-D-mannosaminyl-(1->4)-N-acetyl-alpha-D-glucosaminyl-diphospho-ditrans,octacis-undecaprenol; UDP-D-glucose; UDP-D-galactose; UDP-N-acetyl-D-glucosamine; UDP-N-acetyl-D-galactosamine; UDP-N-acetyl-D-mannosamine; beta-GlcNAc-P-undecaprenol; N-Acetyl-alpha-D-glucosaminyl-diphospho-ditrans,octacis-undecaprenol; 4-O-[(2R)-1-Glycerophospho]-N-acetyl-beta-D-mannosaminyl-(1->4)-N-acetyl-alpha-D-glucosaminyl-diphospho-ditrans,octacis-undecaprenol; PolyGroP-WTA; alpha-Glycosylated WTA; Und-PP-GlcNAc-ManNAc-GroP-RboP; PolyRboP-WTA; beta-Glycosylated WTA; (Ala)1 (Glc)1 (GlcNAc)1 (Gro)1 (ManNAc)1 (Rib-ol)2 (*)1 (P)3 (PP-Und)1; (GlcNAc)1 (Gro)2 (ManNAc)1 (P)2 (PP-Und)1; (GlcNAc)1 (Gro)2 (ManNAc)1 (Rib-ol)1 (*)1 (P)3 (PP-Und)1; alpha-O-GlcNAcylated WTA; (Ala)1 (GlcNAc)2 (Gro)2 (ManNAc)1 (Rib-ol)1 (*)1 (P)3 (PP-Und)1; beta-O-GlcNAcylated WTA; (Ala)1 (GlcNAc)2 (Gro)2 (ManNAc)1 (Rib-ol)1 (*)1 (P)3 (PP-Und)1; (GlcNAc)2 (Gro)2 (ManNAc)1 (Rib-ol)1 (*)1 (P)3 (PP-Und)1; (Ala)1 (GlcNAc)2 (Gro)2 (ManNAc)1 (Rib-ol)1 (*)1 (P)3 (PP-Und)1; (Ala)1 (Glc)1 (GlcNAc)1 (Gro)2 (ManNAc)1 (*)1 (P)2 (PP-Und)1; beta-Glc-DAG; Glc2-DAG; GroP-Glc2DAG; Polyglycerolphosphate lipoteichoic acid; (DAG)1 (Glc)2 (GlcNAc)1 (Gro)2 (*)1 (P)2; (Ala)1 (DAG)1 (Glc)2 (GlcNAc)1 (Gro)2 (*)1 (P)2; alpha-Glc-DAG; GalGlc-DAG; GroP-Gal-Glc-DAG; Polyglycerolphosphate lipoteichoic acid; Und-P-Gal; (DAG)1 (Gal)2 (Glc)1 (Gro)2 (*)1 (P)2; (Ala)1 (DAG)1 (Gal)2 (Glc)1 (Gro)2 (*)1 (P)2; UDP-AATGal; (FucNAc4N)1 (PP-Und)1; (FucNAc4N)1 (Glc)1 (PP-Und)1; (FucNAc4N)1 (Glc)1 (Rib-ol)1 (P)1 (PP-Und)1; (FucNAc4N)1 (GalNAc)1 (Glc)1 (Rib-ol)1 (P)1 (PP-Und)1; (FucNAc4N)1 (GalNAc)2 (Glc)1 (Rib-ol)1 (P)1 (PP-Und)1; (Cho)1 (FucNAc4N)1 (GalNAc)2 (Glc)1 (Rib-ol)1 (P)2 (PP-Und)1; (Cho)2 (FucNAc4N)1 (GalNAc)2 (Glc)1 (Rib-ol)1 (P)3 (PP-Und)1; (Cho)4 (FucNAc4N)2 (GalNAc)4 (Glc)2 (Rib-ol)2 (*)1 (P)6 (PP-Und)1; (Cho)4 (DAG)1 (FucNAc4N)2 (GalNAc)4 (Glc)3 (Rib-ol)2 (*)1 (P)6

## Related pathways
Glycerolipid metabolism; Terpenoid backbone biosynthesis
